superpathway of pyrimidine deoxyribonucleotides de novo biosynthesis (E. coli)

Organism: Prunus avium
Source: SweetcherryCyc enzyme list, placed on PMN pathways by enzyme name (computationally predicted pathway/genome database)

Steps:
[pyrimidine deoxyribonucleotides de novo biosynthesis II]
1. formate + CTP + H+ => dCTP + CO2 + H2O (EC 1.1.98.6; RXN0-723)
   no enzyme is linked to this step in the database
2. H+ + H2O + dCTP => ammonium + dUTP (EC 3.5.4.13; DCTP-DEAM-RXN)
   no enzyme is linked to this step in the database
3. formate + UTP + H+ => dUTP + CO2 + H2O (EC 1.1.98.6; RXN0-724)
   no enzyme is linked to this step in the database
4. dUTP + H2O => H+ + dUMP + diphosphate (EC 3.6.1.23, 3.6.1.9; DUTP-PYROP-RXN)
   enzyme: dUTP diphosphatase, encoded by PAV_SC0000078.1_G010.1.MK
   follows step 2
5. a 5,10-methylenetetrahydrofolate + dUMP => dTMP + a 7,8-dihydrofolate (EC 2.1.1.45; THYMIDYLATESYN-RXN)
   enzyme: thymidylate synthase, encoded by PAV_SC0001518.1_G040.1.MK
6. ATP + dTMP => ADP + dTDP (EC 2.7.4.12, 2.7.4.13, 2.7.4.9; DTMPKI-RXN)
   enzyme: dTMP kinase, encoded by PAV_SC0001240.1_G110.1.MK, PAV_SC0001710.1_G330.1.MK, PAV_SC0000028.1_G640.1.MK
7. ATP + dTDP => ADP + dTTP (EC 2.7.4.6; DTDPKIN-RXN)
   no enzyme is linked to this step in the database
8. CDP + a reduced NrdH glutaredoxin-like protein => dCDP + an oxidized NrdH glutaredoxin-like protein + H2O (EC 1.17.4.1; RIBONUCLEOSIDE-DIP-REDUCTII-RXN)
   no enzyme is linked to this step in the database
   follows step 12
9. UDP + a reduced NrdH glutaredoxin-like protein => dUDP + an oxidized NrdH glutaredoxin-like protein + H2O (EC 1.17.4.1; RXN0-722)
   no enzyme is linked to this step in the database
[pyrimidine deoxyribonucleotides de novo biosynthesis I]
10. UDP + a reduced thioredoxin => dUDP + an oxidized thioredoxin + H2O (EC 1.17.4.1; UDPREDUCT-RXN)
   enzyme: ribonucleoside-diphosphate reductase, encoded by PAV_SC0000636.1_G110.1.MK, PAV_SC0000667.1_G760.1.BR, PAV_SC0010598.1_G010.1.MK, PAV_SC0001080.1_G990.1.MK, PAV_SC0001099.1_G010.1.MK, PAV_SC0000184.1_G320.1.MK, PAV_SC0000201.1_G310.1.MK, PAV_CO4001001.1_G010.1.MK
11. ATP + dUDP => ADP + dUTP (EC 2.7.4.6; DUDPKIN-RXN)
   no enzyme is linked to this step in the database
12. H2O + CTP => H+ + phosphate + CDP (EC 3.6.1.15; RXN-12195)
   no enzyme is linked to this step in the database
13. CDP + a reduced thioredoxin => dCDP + an oxidized thioredoxin + H2O (EC 1.17.4.1; CDPREDUCT-RXN)
   enzyme: ribonucleoside-diphosphate reductase, encoded by PAV_SC0000636.1_G110.1.MK, PAV_SC0000667.1_G760.1.BR, PAV_SC0010598.1_G010.1.MK, PAV_SC0001080.1_G990.1.MK, PAV_SC0001099.1_G010.1.MK, PAV_SC0000184.1_G320.1.MK, PAV_SC0000201.1_G310.1.MK, PAV_CO4001001.1_G010.1.MK
14. ATP + dCDP => ADP + dCTP (EC 2.7.4.6; DCDPKIN-RXN)
   no enzyme is linked to this step in the database

Genes (13): PAV_SC0000078.1_G010.1.MK, PAV_SC0001518.1_G040.1.MK, PAV_SC0001240.1_G110.1.MK, PAV_SC0001710.1_G330.1.MK, PAV_SC0000028.1_G640.1.MK, PAV_SC0000636.1_G110.1.MK, PAV_SC0000667.1_G760.1.BR, PAV_SC0010598.1_G010.1.MK, PAV_SC0001080.1_G990.1.MK, RNR1, PAV_SC0000184.1_G320.1.MK, PAV_SC0000201.1_G310.1.MK, PAV_CO4001001.1_G010.1.MK

Identifier: PWY0-166
Pathway class: Pyrimidine Deoxyribonucleotide De Novo Biosynthesis
Sub-pathways: pyrimidine deoxyribonucleotides de novo biosynthesis II; pyrimidine deoxyribonucleotides de novo biosynthesis I
Evidence in the reference record: experimental

Summary (from the reference record of this pathway):
General background: The de novo biosynthesis of pyrimidine deoxyribonucleotides concerns the conversion and interconversion of the pyrimidine ribonucleotides, i.e. UDP and CDP (compare pyrimidine ribonucleotides interconversion) to their various deoxy derivatives. Pyrimidine deoxyribonucleotides are building stones of the DNA and are involved in many other cellular processes considered of vital importance for plant growth and development [PMID 16669783] [PMID 14977572]. About the pathway: Many of the enzymes involved in this pathway have not yet been characterized in Arabidopsis thaliana or in other plants in general. Insofar the pathway as a whole is not fully supported by the scientific literature. Some of the enzymes such as nucleoside-diphosphate kinases (NDK's) contributing to the depicted pathway may overlap functionally with other similar pathways. The AtNDK-2 participating in the modification of pyrimidine and purine nucleotides [PMID 12506203] [PMID 15465053] has been identified and characterized in Arabidopsis thaliana, however, the full biochemical scope in terms of suitable substrates and involvement in other biosyntheses still awaits further research. It has already been shown that NDK's influence phytochrome mediated growth and developmental processes [PMID 15561724], interact with mitogen-activated protein kinases (MAPKs) to mitigate environmental stress caused by reactive oxygen species (ROS) [PMID 12506203] and are involved in auxin-regulated processes [PMID 15927941]. The bi-functional dihydrofolat reductase (DHFR)/thymidylate synthase (TS) involved in the interconversion of dUMP and dTMP pyrimidines has been identified in Arabidopsis however its biochemically characterization remains to be carried out [PMID 8374616]. One of the enzymes committed to catalyze the first steps in this pathway, the interconversion of pyrimidines such as UDP and CDP to their deoxygenated form, i.e. ribonucleotide reductase (RNR - EC 1.17.4.1) has been found to form a heterodimer consisting of two R1 (large subunit) and two R2 (small subunit) components. The large subunit of RNR is encoded by a single gene in Arabidopsis [PMID 7821432] whereas the small subunit of RNR is encoded by a small gene family of three genes [PMID 16399800]. Both subunits have been isolated and characterized [PMID 17346262] and their molecular function to express ribonucleotide reductase activity demonstrated as a protein complex [PMID 10542051].
